Multi-process regulation > ppGpp (hyperphosphorylated guanylate) signalling > ppGpp synthetase *(CRSH)
Solanum tuberosum, MapMan bin assignment (Mercator4 v7, UniTato)

Identifier: 27.13.1
Parent bin: Multi-process regulation > ppGpp (hyperphosphorylated guanylate) signalling

Genes assigned to this bin (1):
- Soltu.DM.12G002010
